MapMan bin: RNA biosynthesis > DNA-dependent RNA polymerase complexes > RNA polymerase V complex > subunit NRPE5
Species: Chenopodium quinoa
Database: MapMan bin assignment (MapMan store resource 546)
Identifier: 15.1.5.5
Parent bin: RNA biosynthesis > DNA-dependent RNA polymerase complexes > RNA polymerase V complex

Genes assigned to this bin (4):
- aur62026846-ra
- aur62030335-ra
- aur62031991-ra
- aur62037204-ra
